Organism: Eubacterium callanderi KIST612, genome GCF_000152245.2 (Clostridia); 4 of 4 orthologous groups of one pathway present.

- ProB, Glutamate 5-kinase (COG0263; EC 2.7.2.11): ELI_RS08965 (WP_013380363.1, 278 aa)
  L-glutamate + ATP = L-glutamyl 5-phosphate + ADP
- ProA, Gamma-glutamyl phosphate reductase (COG0014; EC 1.2.1.41): ELI_RS02805 (WP_013378973.1, 433 aa)
  L-glutamate 5-semialdehyde + phosphate + NADP(+) = L-glutamyl 5-phosphate + NADPH + H(+)
- ProC, Pyrroline-5-carboxylate reductase (COG0345; EC 1.5.1.2): ELI_RS04530 (WP_013379339.1, 269 aa)
  (1) L-proline + NAD(+) = (S)-1-pyrroline-5-carboxylate + NADH + 2 H(+). (2) L-proline + NADP(+) = (S)-1-pyrroline-5-carboxylate + NADPH + 2 H(+)
- OCDMu, Ornithine cyclodeaminase (COG2423; EC 4.3.1.12): ELI_RS16460 (WP_013381934.1, 347 aa)
  L-ornithine = L-proline + NH4(+)

Pathway or system: Proline biosynthesis.
